Organism: Fragaria vesca
Source: MapMan bin assignment (PLAZA 5.0)

Protein (2):
FvH4_3g36500 FvH4_6g13550

Tethering protein (5):
FvH4_2g01300, FvH4_2g38220, FvH4_6g16032, FvH4_7g19170, FvH4_7g19180

MapMan bin: Lipid metabolism > lipid trafficking > endoplasmic reticulum-plasma membrane lipid transfer
Identifier: 5.8.1
Parent bin: Lipid metabolism > lipid trafficking
Child terms with annotated genes: Lipid metabolism > lipid trafficking > endoplasmic reticulum-plasma membrane lipid transfer > lipid transfer protein (ORP3a) (2); Lipid metabolism > lipid trafficking > endoplasmic reticulum-plasma membrane lipid transfer > endoplasmic reticulum-plasma membrane tethering protein (SYTa/b/c) (5)
